Pathway: Aminobenzoate degradation - Oceanobacillus kimchii
KEGG pathway okm00627
Organism: Oceanobacillus kimchii (Prokaryotes > Bacteria > Bacilli > Oceanobacillus)
Genes are placed on KEGG's reference pathway by orthology. The organism may not use every step.
Only part of this genome's gene assignments is listed here.
Class: Metabolism > Xenobiotics biodegradation and metabolism

## Reactions
- Benzamide => Benzoate. Benzamide + H2O <=> Benzoate + Ammonia (R05590, EC 3.5.1.4). Catalysed by amidase: ACN6MR_14815.
